Protein translocation > plasmodesmata intercellular trafficking
Spirodela polyrhiza, MapMan bin assignment (MapMan store resource 545)

Identifier: 23.6
Parent bin: Protein translocation
Child terms with annotated genes: Protein translocation > plasmodesmata intercellular trafficking > regulatory protein (SIEL) (1); Protein translocation > plasmodesmata intercellular trafficking > regulatory protein (MPB2C) (1)

Protein translocation > plasmodesmata intercellular trafficking > regulatory protein (SIEL) (1):
- spipo22g0034800

Protein translocation > plasmodesmata intercellular trafficking > regulatory protein (MPB2C) (1):
- spipo12g0016200
